Phospholipid biosynthesis in Acetilactobacillus jinshanensis HSLZ-75

Genome GCF_004359375.1 (Bacilli); 5 of 8 orthologous groups present.

- PlsC, 1-acyl-sn-glycerol-3-phosphate acyltransferase (COG0204; EC 2.3.1.51): ELX58_RS01985 (WP_133441487.1, 215 aa)
- CdsA, CDP-diglyceride synthetase (COG0575; EC 2.7.7.41): ELX58_RS02030 (WP_133441497.1, 262 aa)
- Cls, Phosphatidylserine/phosphatidylglycerophosphate/cardiolipin synthase (COG1502; EC 2.7.8.8): ELX58_RS07715 (WP_133442518.1, 484 aa)
- PgsA, Phosphatidylglycerophosphate synthase (COG0558; EC 2.7.8.5): ELX58_RS06455 (WP_133442302.1, 187 aa)
- PgpB, Membrane-associated phospholipid phosphatase (COG0671; EC 3.1.3.27): ELX58_RS01200 (WP_133441355.1, 221 aa)
Not found in this genome: PlsB (COG2937), Psd (COG0688), PgpA (COG1267)
